Organism: Pseudomonas fluorescens SBW25
Source: PFLU216595Cyc 22.5 (computationally predicted pathway/genome database)

Reactions in order:
1. chitin + H2O => 2 chitodextrin (EC 3.2.1.14)
   no enzyme is linked to this step in the database
2. a chitodextrin [out] => a chitodextrin [in]
   no enzyme is linked to this step in the database
3. a chitodextrin + n H2O => n N,N'-diacetylchitobiose + N,N',N''-triacetylchitotriose (EC 3.2.1.202)
   no enzyme is linked to this step in the database
4. N,N',N''-triacetylchitotriose + H2O => N,N'-diacetylchitobiose + N-acetyl-D-glucosamine (EC 3.2.1.52)
   enzyme: beta-N-acetylhexosaminidase, encoded by PFLU_RS07695
5. N,N'-diacetylchitobiose + H2O => 2 N-acetyl-D-glucosamine (EC 3.2.1.52)
   enzyme: beta-N-acetylhexosaminidase, encoded by PFLU_RS07695
   follows step 3

Genes (1): PFLU_RS07695

The pathway described above is: chitin degradation II (Vibrio)

Identifier: PWY-6902
Pathway class: Chitin Degradation
Linked pathways: N-acetyl-D-glucosamine 6-phosphate -> an [HPr protein]-Nπ-phospho-L-histidine [in] + N-acetyl-D-glucosamine [out] => an [HPr]-L-histidine [in] + N-acetyl-D-glucosamine 6-phosphate [in]
Evidence: computational
